Taurine biosynthesis in Papilio machaon

Class: Organosulfur biosynthesis. Proteins placed by automatic annotation (unreviewed entries).

Sub-pathway: hypotaurine from L-cysteine
Step 1 of 2: cysteine dioxygenase (EC 1.13.11.20). Genes: RR48_03200 (A0A0N1IAR3)
  L-cysteine + O2 = 3-sulfino-L-alanine + H(+) [RHEA:20441]
